Pentose phosphate pathway - Kwoniella europaea
KEGG pathway ker00030
Organism: Kwoniella europaea (Eukaryotes > Fungi > Basidiomycetes > Tremellomycetes)
Projected from a reference pathway through KEGG orthologs, so not all of it need apply to this organism.
Class: Metabolism > Carbohydrate metabolism

[Pentose phosphate pathway (Pentose phosphate cycle) (module M00004, complete in this genome)]
1) beta-D-Glucose 6-phosphate => D-Glucono-1,5-lactone 6-phosphate. beta-D-Glucose 6-phosphate + NADP+ <=> D-Glucono-1,5-lactone 6-phosphate + NADPH + H+ (R02736, EC 1.1.1.363, 1.1.1.49). Catalysed by glucose-6-phosphate 1-dehydrogenase: V865_000345 (91099149). Alternatively: beta-D-Glucose 6-phosphate + NAD+ <=> D-Glucono-1,5-lactone 6-phosphate + NADH + H+ (R10907, EC 1.1.1.363). Catalysed by glucose-6-phosphate 1-dehydrogenase: V865_000345.
2) D-Glucono-1,5-lactone 6-phosphate => 6-Phospho-D-gluconate. D-Glucono-1,5-lactone 6-phosphate + H2O <=> 6-Phospho-D-gluconate (R02035, EC 3.1.1.31). Catalysed by 6-phosphogluconolactonase: V865_000546 (91099350), V865_003024 (91101828).
3) 6-Phospho-D-gluconate => D-Ribulose 5-phosphate. 6-Phospho-D-gluconate + NADP+ <=> D-Ribulose 5-phosphate + CO2 + NADPH + H+ (R01528, EC 1.1.1.44). Catalysed by 6-phosphogluconate dehydrogenase: V865_007156 (91105957), V865_007690 (91106491). Alternatively: 6-Phospho-D-gluconate + NAD+ <=> D-Ribulose 5-phosphate + CO2 + NADH + H+ (R10221, EC 1.1.1.343). Catalysed by 6-phosphogluconate dehydrogenase: V865_007156, V865_007690.
4) D-Ribulose 5-phosphate <=> D-Xylulose 5-phosphate (R01529, EC 5.1.3.1). Catalysed by ribulose-phosphate 3-epimerase: V865_005411 (91104212).
5) From the product of step 3: D-Ribulose 5-phosphate <=> D-Ribose 5-phosphate. D-Ribose 5-phosphate <=> D-Ribulose 5-phosphate (R01056, EC 5.3.1.6). Catalysed by ribose 5-phosphate isomerase A: V865_006165 (91104966); ribose 5-phosphate isomerase B: V865_005384 (91104185).
6) D-Ribose 5-phosphate + D-Xylulose 5-phosphate <=> Sedoheptulose 7-phosphate + D-Glyceraldehyde 3-phosphate. Sedoheptulose 7-phosphate + D-Glyceraldehyde 3-phosphate <=> D-Ribose 5-phosphate + D-Xylulose 5-phosphate (R01641, EC 2.2.1.1). Catalysed by transketolase: V865_005926 (91104727).
7) Sedoheptulose 7-phosphate + D-Glyceraldehyde 3-phosphate <=> D-Erythrose 4-phosphate + D-Fructose 6-phosphate (R08575, EC 2.2.1.2). Catalysed by transaldolase: V865_004100 (91102902), V865_007954 (91106755).
8) D-Erythrose 4-phosphate + D-Xylulose 5-phosphate <=> D-Fructose 6-phosphate + D-Glyceraldehyde 3-phosphate. D-Fructose 6-phosphate + D-Glyceraldehyde 3-phosphate <=> D-Erythrose 4-phosphate + D-Xylulose 5-phosphate (R01067, EC 2.2.1.1). Catalysed by transketolase: V865_005926.
9) D-Fructose 6-phosphate <=> alpha-D-Glucose 6-phosphate. alpha-D-Glucose 6-phosphate <=> D-Fructose 6-phosphate (R13199, EC 5.3.1.9). Catalysed by glucose-6-phosphate isomerase: V865_008115 (91106916).
10) alpha-D-Glucose 6-phosphate <=> beta-D-Glucose 6-phosphate (R02739, EC 5.3.1.9). Catalysed by glucose-6-phosphate isomerase: V865_008115.

[Formaldehyde assimilation, ribulose monophosphate pathway (module M00345, partly present)]
1) D-Ribulose 5-phosphate + Formaldehyde <=> D-arabino-Hex-3-ulose 6-phosphate. Reaction R05338. No gene is listed for this step.
2) D-arabino-Hex-3-ulose 6-phosphate <=> D-Fructose 6-phosphate. Reaction R05339. No gene is listed for this step.
3) D-Fructose 6-phosphate => D-Fructose 1,6-bisphosphate. ATP + D-Fructose 6-phosphate <=> ADP + D-Fructose 1,6-bisphosphate (R00756, EC 2.7.1.11). Catalysed by 6-phosphofructokinase 1: V865_005727 (91104528).
4) D-Fructose 1,6-bisphosphate <=> D-Glyceraldehyde 3-phosphate. D-Fructose 1,6-bisphosphate <=> Glycerone phosphate + D-Glyceraldehyde 3-phosphate (R01068, EC 4.1.2.13). Catalysed by fructose-bisphosphate aldolase, class II: V865_005390 (91104191), V865_008578 (91107379).

[Further reactions]
* D-Ribose 5-phosphate <=> 5-Phospho-alpha-D-ribose 1-diphosphate. ATP + D-Ribose 5-phosphate <=> AMP + 5-Phospho-alpha-D-ribose 1-diphosphate (R01049, EC 2.7.6.1). Catalysed by ribose-phosphate pyrophosphokinase: V865_000334 (91099138), V865_007301 (91106102).
* D-Xylulose 5-phosphate => D-Glyceraldehyde 3-phosphate. D-Xylulose 5-phosphate + Orthophosphate <=> Acetyl phosphate + D-Glyceraldehyde 3-phosphate + H2O (R01621, EC 4.1.2.9). Catalysed by xylulose-5-phosphate/fructose-6-phosphate phosphoketolase: V865_000667 (91099471), V865_004680 (91103481).
* D-Fructose 1,6-bisphosphate => D-Fructose 6-phosphate. D-Fructose 1,6-bisphosphate + H2O <=> D-Fructose 6-phosphate + Orthophosphate (R00762, EC 3.1.3.11). Catalysed by fructose-1,6-bisphosphatase I: V865_000819 (91099623).
* alpha-D-Glucose 6-phosphate <=> beta-D-Fructose 6-phosphate (R02740, EC 5.3.1.9). Catalysed by glucose-6-phosphate isomerase: V865_008115.
* D-Gluconic acid => 6-Phospho-D-gluconate. ATP + D-Gluconic acid <=> ADP + 6-Phospho-D-gluconate (R01737, EC 2.7.1.12). Catalysed by gluconokinase: V865_005961 (91104762).
* D-Glucono-1,5-lactone => D-Gluconic acid. D-Glucono-1,5-lactone + H2O <=> D-Gluconic acid (R01519, EC 3.1.1.17). Catalysed by gluconolactonase: V865_003415 (91102219), V865_003958 (91102760), V865_005621 (91104422).
* alpha-D-Ribose 1-phosphate <=> D-Ribose 5-phosphate (R01057, EC 5.4.2.2). Catalysed by phosphoglucomutase: V865_003335 (91102139).

[Modules complete in this genome]
* Pentose phosphate pathway (Pentose phosphate cycle) (M00004)
* PRPP biosynthesis, ribose-5P => PRPP (M00005)
* Pentose phosphate pathway, oxidative phase, glucose-6P => ribulose-5P (M00006)
* Pentose phosphate pathway, non-oxidative phase, fructose-6P => ribose-5P (M00007)
